One subsystem of EMBL GEMs Tenacibaculum mesophilum DSM 13764, a genome-scale metabolic model of Tenacibaculum mesophilum DSM 13764: 121 reactions and 12 genes.
The model file names no subsystems; reactions are grouped by the subsystem or pathway that their identifiers have in BiGG, VMH, KEGG or MetaCyc, so a group may be only a fragment of its pathway.

- 2-Acyl-sn-glycero-3-phosphoglycerol (n-C18:1) + ATP + Octadecenoate (n-C18:1) → AMP + Phosphatidylglycerol (dioctadec-11-enoyl, n-C18:1) + Diphosphate in the cytosol. 2-acyl-glycerophospho-glycerol acyltransferase (n-C18:1), no gene assigned.
- Sn-Glycero-3-phosphocholine + H2O → Choline + Glycerol 3-phosphate + H+ in the cytosol. Glycerophosphodiester phosphodiesterase (Glycerophosphocholine) (EC 3.1.4.46), encoded by glpQ.
- Dodecanoyl-ACP (n-C12:0ACP) + Glycerol 3-phosphate → 1-dodecanoyl-sn-glycerol 3-phosphate + Acyl carrier protein in the cytosol. Glycerol-3-phosphate acyltransferase (C12:0) (EC 2.3.1.15), no gene assigned.
- 1-dodecanoyl-sn-glycerol 3-phosphate + Dodecanoyl-ACP (n-C12:0ACP) → Acyl carrier protein + 1,2-didodecanoyl-sn-glycerol 3-phosphate in the cytosol. 1-tetradecanoyl-sn-glycerol 3-phosphate O-acyltransferase (n-C12:0) (EC 2.3.1.51), encoded by WP_082118584.1.
- CTP + H+ + 1,2-didodecanoyl-sn-glycerol 3-phosphate → CDP-1,2-didodecanoylglycerol + Diphosphate in the cytosol. CDP-diacylglycerol synthetase (n-C12:0) (EC 2.7.7.41), encoded by F9Y86_RS12570 or F9Y86_RS03020.
- CDP-1,2-didodecanoylglycerol + Glycerol 3-phosphate → CMP + H+ + Phosphatidylglycerophosphate (didodecanoyl, n-C12:0) in the cytosol. Phosphatidylglycerol synthase (n-C12:0) (EC 2.7.8.5), no gene assigned.
- H2O + Phosphatidylglycerophosphate (didodecanoyl, n-C12:0) → Phosphatidylglycerol (didodecanoyl, n-C12:0) + Phosphate in the cytosol. Phosphatidylglycerol phosphate phosphatase (n-C14:0) (EC 3.1.3.27), encoded by F9Y86_RS14840.
- CDP-1,2-didodecanoylglycerol + L-Serine → CMP + H+ + Phosphatidylserine (didodecanoyl, n-C12:0) in the cytosol. Phosphatidylserine syntase (n-C12:0) (EC 2.7.8.8), encoded by F9Y86_RS00055.
- H+ + Phosphatidylserine (didodecanoyl, n-C12:0) → CO2 + Phosphatidylethanolamine (didodecanoyl, n-C12:0) in the cytosol. Phosphatidylserine decarboxylase (n-C12:0) (EC 4.1.1.65), encoded by F9Y86_RS04570.
- H2O + 1,2-didodecanoyl-sn-glycerol 3-phosphate → 1,2-Diacyl-sn-glycerol (didodecanoyl, n-C12:0) + Phosphate in the cytosol. Phosphatidate phosphatase (n-C12:0), encoded by F9Y86_RS14840.
- 1,2-Diacyl-sn-glycerol (didodecanoyl, n-C12:0) + ATP → ADP + H+ + 1,2-didodecanoyl-sn-glycerol 3-phosphate in the cytosol. Diacylglycerol kinase (n-C12:0), no gene assigned.
- Glycerol 3-phosphate + Myristoyl-ACP (n-C14:0ACP) → 1-tetradecanoyl-sn-glycerol 3-phosphate + Acyl carrier protein in the cytosol. Glycerol-3-phosphate acyltransferase (C14:0) (EC 2.3.1.15), no gene assigned.
- 1-tetradecanoyl-sn-glycerol 3-phosphate + Myristoyl-ACP (n-C14:0ACP) → Acyl carrier protein + 1,2-ditetradecanoyl-sn-glycerol 3-phosphate in the cytosol. 1-tetradecanoyl-sn-glycerol 3-phosphate O-acyltransferase (n-C14:0) (EC 2.3.1.51), encoded by WP_082118584.1.
- CTP + H+ + 1,2-ditetradecanoyl-sn-glycerol 3-phosphate → CDP-1,2-ditetradecanoylglycerol + Diphosphate in the cytosol. CDP-diacylglycerol synthetase (n-C14:0) (EC 2.7.7.41), encoded by F9Y86_RS12570 or F9Y86_RS03020.
- CDP-1,2-ditetradecanoylglycerol + Glycerol 3-phosphate → CMP + H+ + Phosphatidylglycerophosphate (ditetradecanoyl, n-C14:0) in the cytosol. Phosphatidylglycerol synthase (n-C14:0), no gene assigned.
- H2O + Phosphatidylglycerophosphate (ditetradecanoyl, n-C14:0) → Phosphatidylglycerol (ditetradecanoyl, n-C14:0) + Phosphate in the cytosol. Phosphatidylglycerol phosphate phosphatase (n-C14:0), encoded by F9Y86_RS14840.
- CDP-1,2-ditetradecanoylglycerol + L-Serine → CMP + H+ + Phosphatidylserine (ditetradecanoyl, n-C14:0) in the cytosol. Phosphatidylserine syntase (n-C14:0), encoded by F9Y86_RS00055.
- H+ + Phosphatidylserine (ditetradecanoyl, n-C14:0) → CO2 + Phosphatidylethanolamine (ditetradecanoyl, n-C14:0) in the cytosol. Phosphatidylserine decarboxylase (n-C14:0), encoded by F9Y86_RS04570.
- H2O + 1,2-ditetradecanoyl-sn-glycerol 3-phosphate → 1,2-Diacyl-sn-glycerol (ditetradecanoyl, n-C14:0) + Phosphate in the cytosol. Phosphatidate phosphatase (n-C14:0), encoded by F9Y86_RS14840.
- 1,2-Diacyl-sn-glycerol (ditetradecanoyl, n-C14:0) + ATP → ADP + H+ + 1,2-ditetradecanoyl-sn-glycerol 3-phosphate in the cytosol. Diacylglycerol kinase (n-C14:0), no gene assigned.
- Glycerol 3-phosphate + Cis-tetradec-7-enoyl-[acyl-carrier protein] (n-C14:1) → 1-tetradec-7-enoyl-sn-glycerol 3-phosphate + Acyl carrier protein in the cytosol. Glycerol-3-phosphate acyltransferase (C14:1) (EC 2.3.1.15), no gene assigned.
- 1-tetradec-7-enoyl-sn-glycerol 3-phosphate + Cis-tetradec-7-enoyl-[acyl-carrier protein] (n-C14:1) → Acyl carrier protein + 1,2-ditetradec-7-enoyl-sn-glycerol 3-phosphate in the cytosol. 1-tetradec-7-enoyl-sn-glycerol 3-phosphate O-acyltransferase (n-C14:1) (EC 2.3.1.51), encoded by WP_082118584.1.
- CTP + H+ + 1,2-ditetradec-7-enoyl-sn-glycerol 3-phosphate → CDP-1,2-ditetradec-7-enoylglycerol + Diphosphate in the cytosol. CDP-diacylglycerol synthetase (n-C14:1) (EC 2.7.7.41), encoded by F9Y86_RS12570.
- CDP-1,2-ditetradec-7-enoylglycerol + Glycerol 3-phosphate → CMP + H+ + Phosphatidylglycerophosphate (ditetradec-7-enoyl, n-C14:1) in the cytosol. Phosphatidylglycerol synthase (n-C14:1), no gene assigned.
- H2O + Phosphatidylglycerophosphate (ditetradec-7-enoyl, n-C14:1) → Phosphatidylglycerol (ditetradec-7-enoyl, n-C14:1) + Phosphate in the cytosol. Phosphatidylglycerol phosphate phosphatase (n-C14:1), encoded by F9Y86_RS14840.
- H2O + 1,2-ditetradec-7-enoyl-sn-glycerol 3-phosphate → 1,2-Diacyl-sn-glycerol (ditetradec-7-enoyl, n-C14:1) + Phosphate in the cytosol. Phosphatidate phosphatase (n-C14:1), encoded by F9Y86_RS14840.
- 1,2-Diacyl-sn-glycerol (ditetradec-7-enoyl, n-C14:1) + ATP → ADP + H+ + 1,2-ditetradec-7-enoyl-sn-glycerol 3-phosphate in the cytosol. Diacylglycerol kinase (n-C14:1), no gene assigned.
- Glycerol 3-phosphate + Palmitoyl-ACP (n-C16:0ACP) → 1-hexadecanoyl-sn-glycerol 3-phosphate + Acyl carrier protein in the cytosol. Glycerol-3-phosphate acyltransferase (C16:0) (EC 2.3.1.15), encoded by F9Y86_RS08315.
- 1-hexadecanoyl-sn-glycerol 3-phosphate + Palmitoyl-ACP (n-C16:0ACP) → Acyl carrier protein + 1,2-dihexadecanoyl-sn-glycerol 3-phosphate in the cytosol. 1-hexadecanoyl-sn-glycerol 3-phosphate O-acyltransferase (n-C16:0) (EC 2.3.1.51), encoded by F9Y86_RS08400 or WP_082118584.1.
- CTP + H+ + 1,2-dihexadecanoyl-sn-glycerol 3-phosphate → CDP-1,2-dihexadecanoylglycerol + Diphosphate in the cytosol. CDP-diacylglycerol synthetase (n-C16:0) (EC 2.7.7.41), encoded by F9Y86_RS12570 or F9Y86_RS03020.
- CDP-1,2-dihexadecanoylglycerol + Glycerol 3-phosphate → CMP + H+ + Phosphatidylglycerophosphate (dihexadecanoyl, n-C16:0) in the cytosol. Phosphatidylglycerol synthase (n-C16:0) (EC 2.7.8.5), no gene assigned.
- H2O + Phosphatidylglycerophosphate (dihexadecanoyl, n-C16:0) → Phosphatidylglycerol (dihexadecanoyl, n-C16:0) + Phosphate in the cytosol. Phosphatidylglycerol phosphate phosphatase (n-C16:0) (EC 3.1.3.27), encoded by F9Y86_RS14840.
- CDP-1,2-dihexadecanoylglycerol + L-Serine → CMP + H+ + Phosphatidylserine (dihexadecanoyl, n-C16:0) in the cytosol. Phosphatidylserine syntase (n-C16:0) (EC 2.7.8.8), encoded by F9Y86_RS00055.
- H+ + Phosphatidylserine (dihexadecanoyl, n-C16:0) → CO2 + Phosphatidylethanolamine (dihexadecanoyl, n-C16:0) in the cytosol. Phosphatidylserine decarboxylase (n-C16:0) (EC 4.1.1.65), encoded by F9Y86_RS04570.
- H2O + 1,2-dihexadecanoyl-sn-glycerol 3-phosphate → 1,2-Diacyl-sn-glycerol (dihexadecanoyl, n-C16:0) + Phosphate in the cytosol. Phosphatidate phosphatase (n-C16:0) (EC 3.1.3.4), encoded by F9Y86_RS14840.
- 1,2-Diacyl-sn-glycerol (dihexadecanoyl, n-C16:0) + ATP → ADP + H+ + 1,2-dihexadecanoyl-sn-glycerol 3-phosphate in the cytosol. Diacylglycerol kinase (n-C16:0) (EC 2.7.1.107), no gene assigned.
- Glycerol 3-phosphate + Cis-hexadec-9-enoyl-[acyl-carrier protein] (n-C16:1) → 1-hexadec-9-enoyl-sn-glycerol 3-phosphate + Acyl carrier protein in the cytosol. Glycerol-3-phosphate acyltransferase (C16:1) (EC 2.3.1.15), encoded by F9Y86_RS08315.
- 1-hexadec-9-enoyl-sn-glycerol 3-phosphate + Cis-hexadec-9-enoyl-[acyl-carrier protein] (n-C16:1) → Acyl carrier protein + 1,2-dihexadec-9-enoyl-sn-glycerol 3-phosphate in the cytosol. 1-hexadec-7-enoyl-sn-glycerol 3-phosphate O-acyltransferase (n-C16:1) (EC 2.3.1.51), encoded by WP_082118584.1.
- CTP + H+ + 1,2-dihexadec-9-enoyl-sn-glycerol 3-phosphate → CDP-1,2-dihexadec-9-enoylglycerol + Diphosphate in the cytosol. CDP-diacylglycerol synthetase (n-C16:1) (EC 2.7.7.41), encoded by F9Y86_RS12570 or F9Y86_RS03020.
- CDP-1,2-dihexadec-9-enoylglycerol + Glycerol 3-phosphate → CMP + H+ + Phosphatidylglycerophosphate (dihexadec-9-enoyl, n-C16:1) in the cytosol. Phosphatidylglycerol synthase (n-C16:1) (EC 2.7.8.5), no gene assigned.
- H2O + Phosphatidylglycerophosphate (dihexadec-9-enoyl, n-C16:1) → Phosphatidylglycerol (dihexadec-9-enoyl, n-C16:1) + Phosphate in the cytosol. Phosphatidylglycerol phosphate phosphatase (n-C16:1) (EC 3.1.3.27), encoded by F9Y86_RS14840.
- CDP-1,2-dihexadec-9-enoylglycerol + L-Serine → CMP + H+ + Phosphatidylserine (dihexadec-9-enoyl, n-C16:1) in the cytosol. Phosphatidylserine syntase (n-C16:1) (EC 2.7.8.8), encoded by F9Y86_RS00055.
- H+ + Phosphatidylserine (dihexadec-9-enoyl, n-C16:1) → CO2 + Phosphatidylethanolamine (dihexadec-9enoyl, n-C16:1) in the cytosol. Phosphatidylserine decarboxylase (n-C16:1) (EC 4.1.1.65), encoded by F9Y86_RS04570.
- H2O + 1,2-dihexadec-9-enoyl-sn-glycerol 3-phosphate → 1,2-Diacyl-sn-glycerol (dihexadec-9-enoyl, n-C16:1) + Phosphate in the cytosol. Phosphatidate phosphatase (n-C16:1), encoded by F9Y86_RS14840.
- 1,2-Diacyl-sn-glycerol (dihexadec-9-enoyl, n-C16:1) + ATP → ADP + H+ + 1,2-dihexadec-9-enoyl-sn-glycerol 3-phosphate in the cytosol. Diacylglycerol kinase (n-C16:1), no gene assigned.
- Glycerol 3-phosphate + Octadecanoyl-ACP (n-C18:0ACP) → 1-octadecanoyl-sn-glycerol 3-phosphate + Acyl carrier protein in the cytosol. Glycerol-3-phosphate acyltransferase (C18:0) (EC 2.3.1.15), encoded by F9Y86_RS08315.
- 1-octadecanoyl-sn-glycerol 3-phosphate + Octadecanoyl-ACP (n-C18:0ACP) → Acyl carrier protein + 1,2-dioctadecanoyl-sn-glycerol 3-phosphate in the cytosol. 1-octadecanoyl-sn-glycerol 3-phosphate O-acyltransferase (n-C18:0) (EC 2.3.1.51), encoded by WP_082118584.1.
- CTP + H+ + 1,2-dioctadecanoyl-sn-glycerol 3-phosphate → CDP-1,2-dioctadecanoylglycerol + Diphosphate in the cytosol. CDP-diacylglycerol synthetase (n-C18:0) (EC 2.7.7.41), encoded by F9Y86_RS12570 or F9Y86_RS03020.
- CDP-1,2-dioctadecanoylglycerol + Glycerol 3-phosphate → CMP + H+ + Phosphatidylglycerophosphate (dioctadecanoyl, n-C18:0) in the cytosol. Phosphatidylglycerol synthase (n-C18:0) (EC 2.7.8.5), no gene assigned.
- H2O + Phosphatidylglycerophosphate (dioctadecanoyl, n-C18:0) → Phosphatidylglycerol (dioctadecanoyl, n-C18:0) + Phosphate in the cytosol. Phosphatidylglycerol phosphate phosphatase (n-C18:0) (EC 3.1.3.27), encoded by F9Y86_RS14840.
- CDP-1,2-dioctadecanoylglycerol + L-Serine → CMP + H+ + Phosphatidylserine (dioctadecanoyl, n-C18:0) in the cytosol. Phosphatidylserine syntase (n-C18:0) (EC 2.7.8.8), encoded by F9Y86_RS00055.
- H+ + Phosphatidylserine (dioctadecanoyl, n-C18:0) → CO2 + Phosphatidylethanolamine (dioctadecanoyl, n-C18:0) in the cytosol. Phosphatidylserine decarboxylase (n-C18:0) (EC 4.1.1.65), encoded by F9Y86_RS04570.
- H2O + 1,2-dioctadecanoyl-sn-glycerol 3-phosphate → 1,2-Diacyl-sn-glycerol (dioctadecanoyl, n-C18:0) + Phosphate in the cytosol. Phosphatidate phosphatase (n-C18:0), encoded by F9Y86_RS14840.
- 1,2-Diacyl-sn-glycerol (dioctadecanoyl, n-C18:0) + ATP → ADP + H+ + 1,2-dioctadecanoyl-sn-glycerol 3-phosphate in the cytosol. Diacylglycerol kinase (n-C18:0), no gene assigned.
- Glycerol 3-phosphate + Cis-octadec-11-enoyl-[acyl-carrier protein] (n-C18:1) → 1-octadec-11-enoyl-sn-glycerol 3-phosphate + Acyl carrier protein in the cytosol. Glycerol-3-phosphate acyltransferase (C18:1) (EC 2.3.1.15), encoded by F9Y86_RS08315.
- 1-octadec-11-enoyl-sn-glycerol 3-phosphate + Cis-octadec-11-enoyl-[acyl-carrier protein] (n-C18:1) → Acyl carrier protein + 1,2-dioctadec-11-enoyl-sn-glycerol 3-phosphate in the cytosol. 1-octadec-7-enoyl-sn-glycerol 3-phosphate O-acyltransferase (n-C18:1) (EC 2.3.1.51), encoded by WP_082118584.1.
- CTP + H+ + 1,2-dioctadec-11-enoyl-sn-glycerol 3-phosphate → CDP-1,2-dioctadec-11-enoylglycerol + Diphosphate in the cytosol. CDP-diacylglycerol synthetase (n-C18:1) (EC 2.7.7.41), encoded by F9Y86_RS12570 or F9Y86_RS03020.
- CDP-1,2-dioctadec-11-enoylglycerol + Glycerol 3-phosphate → CMP + H+ + Phosphatidylglycerophosphate (dioctadec-11-enoyl, n-C18:1) in the cytosol. Phosphatidylglycerol synthase (n-C18:1) (EC 2.7.8.5), no gene assigned.
- H2O + Phosphatidylglycerophosphate (dioctadec-11-enoyl, n-C18:1) → Phosphatidylglycerol (dioctadec-11-enoyl, n-C18:1) + Phosphate in the cytosol. Phosphatidylglycerol phosphate phosphatase (n-C18:1) (EC 3.1.3.27), encoded by F9Y86_RS14840.
- CDP-1,2-dioctadec-11-enoylglycerol + L-Serine → CMP + H+ + Phosphatidylserine (dioctadec-11-enoyl, n-C18:1) in the cytosol. Phosphatidylserine syntase (n-C18:1) (EC 2.7.8.8), encoded by F9Y86_RS00055.
- H+ + Phosphatidylserine (dioctadec-11-enoyl, n-C18:1) → CO2 + Phosphatidylethanolamine (dioctadec-11-enoyl, n-C18:1) in the cytosol. Phosphatidylserine decarboxylase (n-C18:1) (EC 4.1.1.65), encoded by F9Y86_RS04570.
- H2O + 1,2-dioctadec-11-enoyl-sn-glycerol 3-phosphate → 1,2-Diacyl-sn-glycerol (dioctadec-11-enoyl, n-C18:1) + Phosphate in the cytosol. Phosphatidate phosphatase (n-C18:1), encoded by F9Y86_RS14840.
- 1,2-Diacyl-sn-glycerol (dioctadec-11-enoyl, n-C18:1) + ATP → ADP + H+ + 1,2-dioctadec-11-enoyl-sn-glycerol 3-phosphate in the cytosol. Diacylglycerol kinase (n-C18:1), no gene assigned.
- Glycerol 3-phosphate + NAD+ ⇌ Dihydroxyacetone phosphate + H+ + NADH in the cytosol. Glycerol-3-phosphate dehydrogenase (NAD) (EC 1.1.1.94), encoded by F9Y86_RS07620.
- Glycerol 3-phosphate + Menaquinone 7 → Dihydroxyacetone phosphate + Menaquinol 7 in the cytosol. Glycerol 3 phosphate dehydrogenase  menaquinone 7, encoded by F9Y86_RS07555.
- Sn-Glycero-3-phosphocholine + H2O → Choline + Glycerol 3-phosphate + H+ in the periplasm. Glycerophosphodiester phosphodiesterase (Glycerophosphocholine) (EC 3.1.4.46), encoded by glpQ.
- Glycerophosphoserine + H2O → Glycerol 3-phosphate + H+ + L-Serine in the cytosol. Glycerophosphodiester phosphodiesterase (Glycerophosphoserine) (EC 3.1.4.46), encoded by glpQ.
- Glycerophosphoserine + H2O → Glycerol 3-phosphate + H+ + L-Serine in the periplasm. Glycerophosphodiester phosphodiesterase (Glycerophosphoserine) (EC 3.1.4.46), encoded by glpQ.
- 2-Acyl-sn-glycero-3-phosphoethanolamine (n-C16:0) + H2O → Sn-Glycero-3-phosphoethanolamine + H+ + Hexadecanoate (n-C16:0) in the cytosol. Lysophospholipase L2 (2-acylglycerophosphoethanolamine, n-C16:0) (EC 3.1.1.5), encoded by F9Y86_RS06040.
- Sn-Glycero-3-phosphoethanolamine + H2O → Ethanolamine + Glycerol 3-phosphate + H+ in the cytosol. Glycerophosphodiester phosphodiesterase (Glycerophosphoethanolamine) (EC 3.1.4.46), encoded by glpQ.
- 2-Acyl-sn-glycero-3-phosphoethanolamine (n-C18:0) + H2O → Sn-Glycero-3-phosphoethanolamine + H+ + Octadecanoate (n-C18:0) in the cytosol. Lysophospholipase L2 (2-acylglycerophosphoethanolamine, n-C18:0) (EC 3.1.1.5), encoded by F9Y86_RS06040.
- 2-Acyl-sn-glycero-3-phosphoglycerol (n-C18:0) + ATP + Octadecanoate (n-C18:0) → AMP + Phosphatidylglycerol (dioctadecanoyl, n-C18:0) + Diphosphate in the cytosol. 2-acyl-glycerophospho-glycerol acyltransferase (n-C18:0), no gene assigned.
- 2-Acyl-sn-glycero-3-phosphoglycerol (n-C14:1) + H2O → Glycerophosphoglycerol + H+ + Tetradecenoate (n-C14:1) in the cytosol. Lysophospholipase L2 (2-acylglycerophosphoglycerol, n-C14:1), no gene assigned.
- Glycerophosphoglycerol + H2O → Glycerol + Glycerol 3-phosphate + H+ in the cytosol. Glycerophosphodiester phosphodiesterase (Glycerophosphoglycerol) (EC 3.1.4.46), encoded by glpQ.
- 2-Acyl-sn-glycero-3-phosphoethanolamine (n-C14:1) + ATP + Tetradecenoate (n-C14:1) → AMP + Phosphatidylethanolamine (ditetradec-7-enoyl, n-C14:1) + Diphosphate in the cytosol. 2-acyl-glycerophospho-ethanolamine acyltransferase (n-C14:1), no gene assigned.
- H2O + Phosphatidylglycerophosphate (didodecanoyl, n-C12:0) → Phosphatidylglycerol (didodecanoyl, n-C12:0) + Phosphate in the periplasm. Phosphatidylglycerol phosphate phosphatase (periplasm, n-C14:0) (EC 3.1.3.27), encoded by F9Y86_RS14840.
- 2 Phosphatidylglycerol (didodecanoyl, n-C12:0) ⇌ Cardiolipin (tetradodecanoyl, n-C12:0) + Glycerol in the periplasm. Cardiolipin synthase (periplasmic, n-C12:0), no gene assigned.
- Cardiolipin (tetradodecanoyl, n-C12:0) + H2O → H+ + 1,2-didodecanoyl-sn-glycerol 3-phosphate + Phosphatidylglycerol (didodecanoyl, n-C12:0) in the periplasm. Cardiolipin hydrolase (periplasm, n-C12:0), no gene assigned.
- H2O + 1,2-didodecanoyl-sn-glycerol 3-phosphate → 1,2-Diacyl-sn-glycerol (didodecanoyl, n-C12:0) + Phosphate in the periplasm. Phosphatidate phosphatase (periplasmic, n-C12:0), encoded by F9Y86_RS14840.
- 2 Phosphatidylglycerol (ditetradecanoyl, n-C14:0) ⇌ Cardiolipin (tetratetradecanoyl, n-C14:0) + Glycerol in the periplasm. Cardiolipin synthase (periplasmic, n-C14:0), no gene assigned.
- Cardiolipin (tetratetradecanoyl, n-C14:0) + H2O → H+ + 1,2-ditetradecanoyl-sn-glycerol 3-phosphate + Phosphatidylglycerol (ditetradecanoyl, n-C14:0) in the periplasm. Cardiolipin hydrolase (periplasm, n-C14:0), no gene assigned.
- H2O + 1,2-ditetradecanoyl-sn-glycerol 3-phosphate → 1,2-Diacyl-sn-glycerol (ditetradecanoyl, n-C14:0) + Phosphate in the periplasm. Phosphatidate phosphatase (periplasmic, n-C14:0), encoded by F9Y86_RS14840.
- 2 Phosphatidylglycerol (ditetradec-7-enoyl, n-C14:1) ⇌ Cardiolipin (tetratetradec-7-enoyl, n-C14:1) + Glycerol in the periplasm. Cardiolipin synthase (periplasmic, n-C14:1), no gene assigned.
- Cardiolipin (tetratetradec-7-enoyl, n-C14:1) + H2O → H+ + 1,2-ditetradec-7-enoyl-sn-glycerol 3-phosphate + Phosphatidylglycerol (ditetradec-7-enoyl, n-C14:1) in the periplasm. Cardiolipin hydrolase (periplasm, n-C14:1), no gene assigned.
- H2O + 1,2-ditetradec-7-enoyl-sn-glycerol 3-phosphate → 1,2-Diacyl-sn-glycerol (ditetradec-7-enoyl, n-C14:1) + Phosphate in the periplasm. Phosphatidate phosphatase (periplasmic, n-C14:1), encoded by F9Y86_RS14840.
- H2O + Phosphatidylglycerol (ditetradec-7-enoyl, n-C14:1) → 2-Acyl-sn-glycero-3-phosphoglycerol (n-C14:1) + H+ + Tetradecenoate (n-C14:1) in the periplasm. Phospholipase A1 (phosphatidylglycerol, n-C14:1) (periplasm), no gene assigned.
- 2 Phosphatidylglycerol (dihexadecanoyl, n-C16:0) ⇌ Cardiolipin (tetrahexadecanoyl, n-C16:0) + Glycerol in the periplasm. Cardiolipin synthase (periplasmic, n-C16:0), no gene assigned.
- Cardiolipin (tetrahexadecanoyl, n-C16:0) + H2O → H+ + 1,2-dihexadecanoyl-sn-glycerol 3-phosphate + Phosphatidylglycerol (dihexadecanoyl, n-C16:0) in the periplasm. Cardiolipin hydrolase (periplasm, n-C16:0), no gene assigned.
- H2O + 1,2-dihexadecanoyl-sn-glycerol 3-phosphate → 1,2-Diacyl-sn-glycerol (dihexadecanoyl, n-C16:0) + Phosphate in the periplasm. Phosphatidate phosphatase (periplasmic, n-C16:0) (EC 3.1.3.4), encoded by F9Y86_RS14840.
- H2O + Phosphatidylglycerol (dihexadecanoyl, n-C16:0) → 1-Acyl-sn-glycero-3-phosphoglycerol (n-C16:0) + H+ + Hexadecanoate (n-C16:0) in the periplasm. Phospholipase A2 (phosphatidylglycerol, n-C16:0) (periplasm), no gene assigned.
- 1-Acyl-sn-glycero-3-phosphoglycerol (n-C16:0) + H2O → Glycerophosphoglycerol + H+ + Hexadecanoate (n-C16:0) in the periplasm. Lysophospholipase L1 (2-acylglycerophosphoglycerol, n-C16:0) (periplasm), no gene assigned.
- Glycerophosphoglycerol + H2O → Glycerol + Glycerol 3-phosphate + H+ in the periplasm. Glycerophosphodiester phosphodiesterase (Glycerophosphoglycerol) (EC 3.1.4.46), encoded by glpQ.
- 2 Phosphatidylglycerol (dihexadec-9-enoyl, n-C16:1) ⇌ Cardiolipin (tetrahexadec-9-enoyl, n-C16:1) + Glycerol in the periplasm. Cardiolipin synthase (periplasmic, n-C16:1), no gene assigned.
- Cardiolipin (tetrahexadec-9-enoyl, n-C16:1) + H2O → H+ + 1,2-dihexadec-9-enoyl-sn-glycerol 3-phosphate + Phosphatidylglycerol (dihexadec-9-enoyl, n-C16:1) in the periplasm. Cardiolipin hydrolase (periplasm, n-C16:1), no gene assigned.
- H2O + 1,2-dihexadec-9-enoyl-sn-glycerol 3-phosphate → 1,2-Diacyl-sn-glycerol (dihexadec-9-enoyl, n-C16:1) + Phosphate in the periplasm. Phosphatidate phosphatase (periplasmic, n-C16:1), encoded by F9Y86_RS14840.
- 2 Phosphatidylglycerol (dioctadecanoyl, n-C18:0) ⇌ Cardiolipin (tetraoctadecanoyl, n-C18:0) + Glycerol in the periplasm. Cardiolipin synthase (periplasmic, n-C18:0), no gene assigned.
- Cardiolipin (tetraoctadecanoyl, n-C18:0) + H2O → H+ + 1,2-dioctadecanoyl-sn-glycerol 3-phosphate + Phosphatidylglycerol (dioctadecanoyl, n-C18:0) in the periplasm. Cardiolipin hydrolase (periplasm, n-C18:0), no gene assigned.
- H2O + 1,2-dioctadecanoyl-sn-glycerol 3-phosphate → 1,2-Diacyl-sn-glycerol (dioctadecanoyl, n-C18:0) + Phosphate in the periplasm. Phosphatidate phosphatase (periplasmic, n-C18:0), encoded by F9Y86_RS14840.
- H2O + Phosphatidylglycerol (dioctadecanoyl, n-C18:0) → 2-Acyl-sn-glycero-3-phosphoglycerol (n-C18:0) + H+ + Octadecanoate (n-C18:0) in the periplasm. Phospholipase A1 (phosphatidylglycerol, n-C18:0) (periplasm), no gene assigned.
- 2 Phosphatidylglycerol (dioctadec-11-enoyl, n-C18:1) ⇌ Cardiolipin (tetraoctadec-11-enoyl, n-C18:1) + Glycerol in the periplasm. Cardiolipin synthase (periplasmic, n-C18:1), no gene assigned.
- Cardiolipin (tetraoctadec-11-enoyl, n-C18:1) + H2O → H+ + 1,2-dioctadec-11-enoyl-sn-glycerol 3-phosphate + Phosphatidylglycerol (dioctadec-11-enoyl, n-C18:1) in the periplasm. Cardiolipin hydrolase (periplasm, n-C18:1), no gene assigned.
- H2O + 1,2-dioctadec-11-enoyl-sn-glycerol 3-phosphate → 1,2-Diacyl-sn-glycerol (dioctadec-11-enoyl, n-C18:1) + Phosphate in the periplasm. Phosphatidate phosphatase (periplasmic, n-C18:1), encoded by F9Y86_RS14840.
- H2O + Phosphatidylglycerol (dioctadec-11-enoyl, n-C18:1) → 2-Acyl-sn-glycero-3-phosphoglycerol (n-C18:1) + H+ + Octadecenoate (n-C18:1) in the periplasm. Phospholipase A1 (phosphatidylglycerol, n-C18:1) (periplasm), no gene assigned.
- H2O + Phosphatidylglycerophosphate (ditetradecanoyl, n-C14:0) → Phosphatidylglycerol (ditetradecanoyl, n-C14:0) + Phosphate in the periplasm. Phosphatidylglycerol phosphate phosphatase (periplasm, n-C14:0), encoded by F9Y86_RS14840.
- H2O + Phosphatidylglycerophosphate (ditetradec-7-enoyl, n-C14:1) → Phosphatidylglycerol (ditetradec-7-enoyl, n-C14:1) + Phosphate in the periplasm. Phosphatidylglycerol phosphate phosphatase (periplasm, n-C14:1), encoded by F9Y86_RS14840.
- H2O + Phosphatidylglycerophosphate (dihexadecanoyl, n-C16:0) → Phosphatidylglycerol (dihexadecanoyl, n-C16:0) + Phosphate in the periplasm. Phosphatidylglycerol phosphate phosphatase (periplasm, n-C16:0) (EC 3.1.3.27), encoded by F9Y86_RS14840.
- H2O + Phosphatidylglycerophosphate (dihexadec-9-enoyl, n-C16:1) → Phosphatidylglycerol (dihexadec-9-enoyl, n-C16:1) + Phosphate in the periplasm. Phosphatidylglycerol phosphate phosphatase (periplasm, n-C16:1) (EC 3.1.3.27), encoded by F9Y86_RS14840.
- H2O + Phosphatidylglycerophosphate (dioctadecanoyl, n-C18:0) → Phosphatidylglycerol (dioctadecanoyl, n-C18:0) + Phosphate in the periplasm. Phosphatidylglycerol phosphate phosphatase (periplasm, n-C18:0) (EC 3.1.3.27), encoded by F9Y86_RS14840.
- H2O + Phosphatidylglycerophosphate (dioctadec-11-enoyl, n-C18:1) → Phosphatidylglycerol (dioctadec-11-enoyl, n-C18:1) + Phosphate in the periplasm. Phosphatidylglycerol phosphate phosphatase (periplasm, n-C18:1) (EC 3.1.3.27), encoded by F9Y86_RS14840.
- H2O + Phosphatidylethanolamine (ditetradec-7-enoyl, n-C14:1) → 2-Acyl-sn-glycero-3-phosphoethanolamine (n-C14:1) + H+ + Tetradecenoate (n-C14:1) in the periplasm. Phospholipase A1 (phosphatidylethanolamine, n-C14:1) (periplasm), no gene assigned.
- H2O + Phosphatidylethanolamine (dihexadecanoyl, n-C16:0) → 2-Acyl-sn-glycero-3-phosphoethanolamine (n-C16:0) + H+ + Hexadecanoate (n-C16:0) in the periplasm. Phospholipase A1 (phosphatidylethanolamine, n-C16:0) (periplasm) (EC 3.1.1.32), no gene assigned.
- H2O + Phosphatidylethanolamine (dioctadecanoyl, n-C18:0) → 2-Acyl-sn-glycero-3-phosphoethanolamine (n-C18:0) + H+ + Octadecanoate (n-C18:0) in the periplasm. Phospholipase A1 (phosphatidylethanolamine, n-C18:0) (periplasm) (EC 3.1.1.32), no gene assigned.
- H2O + Phosphatidylethanolamine (didodecanoyl, n-C12:0) → 1-Acyl-sn-glycero-3-phosphoethanolamine (n-C12:0) + Dodecanoate (n-C12:0) + H+ in the periplasm. Phospholipase A2 (phosphatidylethanolamine, n-C12:0) (periplasm), no gene assigned.
- 1-Acyl-sn-glycero-3-phosphoethanolamine (n-C12:0) + H2O → Dodecanoate (n-C12:0) + Sn-Glycero-3-phosphoethanolamine + H+ in the periplasm. Lysophospholipase L1 (2-acylglycerophosphoethanolamine, n-C12:0) (periplasm), no gene assigned.
- Sn-Glycero-3-phosphoethanolamine + H2O → Ethanolamine + Glycerol 3-phosphate + H+ in the periplasm. Glycerophosphodiester phosphodiesterase (Glycerophosphoethanolamine) (EC 3.1.4.46), encoded by glpQ.
- H2O + Phosphatidylethanolamine (ditetradecanoyl, n-C14:0) → 1-Acyl-sn-glycero-3-phosphoethanolamine (n-C14:0) + H+ + Tetradecanoate (n-C14:0) in the periplasm. Phospholipase A2 (phosphatidylethanolamine, n-C14:0) (periplasm), no gene assigned.
- 1-Acyl-sn-glycero-3-phosphoethanolamine (n-C14:0) + H2O → Sn-Glycero-3-phosphoethanolamine + H+ + Tetradecanoate (n-C14:0) in the periplasm. Lysophospholipase L1 (2-acylglycerophosphoethanolamine, n-C14:0) (periplasm), no gene assigned.
- H2O + Phosphatidylethanolamine (dihexadec-9enoyl, n-C16:1) → 1-Acyl-sn-glycero-3-phosphoethanolamine (n-C16:1) + H+ + Hexadecenoate (n-C16:1) in the periplasm. Phospholipase A2 (phosphatidylethanolamine, n-C16:1) (periplasm), no gene assigned.
- 1-Acyl-sn-glycero-3-phosphoethanolamine (n-C16:1) + H2O → Sn-Glycero-3-phosphoethanolamine + H+ + Hexadecenoate (n-C16:1) in the periplasm. Lysophospholipase L1 (2-acylglycerophosphoethanolamine, n-C16:1) (periplasm), no gene assigned.
- H2O + Phosphatidylethanolamine (dioctadec-11-enoyl, n-C18:1) → 1-Acyl-sn-glycero-3-phosphoethanolamine (n-C18:1) + H+ + Octadecenoate (n-C18:1) in the periplasm. Phospholipase A2 (phosphatidylethanolamine, n-C18:1) (periplasm), no gene assigned.
- 1-Acyl-sn-glycero-3-phosphoethanolamine (n-C18:1) + H2O → Sn-Glycero-3-phosphoethanolamine + H+ + Octadecenoate (n-C18:1) in the periplasm. Lysophospholipase L1 (2-acylglycerophosphoethanolamine, n-C18:1) (periplasm), no gene assigned.

Genes: WP_082118584.1, F9Y86_RS08400, F9Y86_RS12570, F9Y86_RS03020, F9Y86_RS08315, F9Y86_RS07620, F9Y86_RS07555, glpQ, F9Y86_RS06040, F9Y86_RS14840, F9Y86_RS04570, F9Y86_RS00055

Subsystem: Glycerophospholipid metabolism